Organism: Arabidopsis halleri
Source: AhalleriCyc enzyme list, placed on PMN pathways by enzyme name (computationally predicted pathway/genome database)

Reaction steps:
1. NAD+ + NADPH <=> NADH + NADP+ (EC 1.6.1.2, 1.6.1.1, 1.6.1.3)
   no enzyme is linked to this step in the database
   follows step 3
2. NAD+ + ATP => H+ + NADP+ + ADP (EC 2.7.1, 2.7.1.23)
   enzyme: NAD kinase, encoded by Ah2G31000, Ah1G25160, Ah3G25670
   follows step 3
3. NADP+ + H2O => NAD+ + phosphate (EC 3.1.3.108; location: periplasm (sensu Gram-negative Bacteria), cytosol)
   no enzyme is linked to this step in the database
   follows step 1
4. 4 H+ [out] + NAD+ [in] + a ubiquinol <=> 5 H+ [in] + NADH [in] + a ubiquinone (EC 7.1.1.2; location: inner membrane (sensu Gram-negative Bacteria))
   enzyme: NADH:ubiquinone oxidoreductase, encoded by Ah3G39970, Ah6G39710, Ah7G12420, Ah4G14790, Ah1G07510, Ah7G20950, Ah5G11370, Ah8G08460, Ah6G09560
   enzyme: NADH:ubiquinone oxidoreductase (H+-transporting), encoded by Ah3G40540, Ah8G30770, Ah2G17030, Ah3U00190, Ah4G11600, Ah46U00090, Ah46U00110, Ah46U00120, Ah46U00130, Ah8G32850, Ah6U00090, Ah8G33800, Ah2G21660, Ah8G35220, Ah6G41570, Ah6U00170, Ah6U00420, Ah6U01190, Ah4G10340, Ah13U00320, Ah13U00340, Ah1G19280, Ah1G04290, Ah3G33870, Ah1G22630, Ah2G31600, Ah7G13930, Ah6G09310, Ah7G22260, Ah4G16820, Ah4G19010, Ah7G27090, Ah7G27210, Ah1G33840, Ah1G33850, Ah6U01600, Ah3G05360, Ah4G30870, Ah4G37480, Ah3G09260, Ah5G01200, Ah7G36400, Ah1G44420, Ah5G06940, Ah1G46880, Ah3G13680, Ah5G12940, Ah5G16550, Ah5G17490, Ah5G28590, Ah3G22270, Ah5G35020, Ah8G17520, Ah6G04630, Ah6U00570, Ah6U01350, Ah6G12890
5. NADH + ATP => H+ + NADPH + ADP (EC 2.7.1, 2.7.1.86)
   no enzyme is linked to this step in the database
   follows step 6
6. NADPH + H2O => NADH + phosphate (EC 3.1.3)
   no enzyme is linked to this step in the database
   follows step 4

Genes (69): Ah2G31000, Ah1G25160, Ah3G25670, Ah3G39970, Ah6G39710, Ah3G40540, Ah8G30770, Ah2G17030, Ah3U00190, Ah4G11600, Ah46U00090, Ah46U00110, Ah46U00120, Ah46U00130, Ah8G32850, Ah6U00090, Ah8G33800, Ah2G21660, Ah8G35220, Ah6G41570, Ah6U00170, Ah6U00420, Ah6U01190, Ah4G10340, Ah13U00320, Ah13U00340, Ah1G19280, Ah1G04290, Ah3G33870, Ah7G12420, Ah1G22630, Ah4G14790, Ah2G31600, Ah7G13930, Ah1G07510, Ah6G09310, Ah7G22260, Ah4G16820, Ah4G19010, Ah7G20950, Ah7G27090, Ah7G27210, Ah1G33840, Ah1G33850, Ah6U01600, Ah3G05360, Ah4G30870, Ah4G37480, Ah3G09260, Ah5G01200, Ah7G36400, Ah1G44420, Ah5G06940, Ah1G46880, Ah5G11370, Ah3G13680, Ah5G12940, Ah5G16550, Ah5G17490, Ah8G08460, Ah5G28590, Ah3G22270, Ah5G35020, Ah8G17520, Ah6G04630, Ah6U00570, Ah6U01350, Ah6G09560, Ah6G12890

Pathway name: NAD/NADH phosphorylation and dephosphorylation

Identifier: PWY-5083
Pathway class: NAD Metabolism
Linked pathways: NAD+ -> NAD de novo biosynthesis I (from aspartate)
Evidence in the reference record: computational

Summary (from the reference record of this pathway):
General Background The pyridine nucleotides coenzymes NAD and NADP are omnipresent in all living organisms and are involved in a vast amount of reactions with an enormous variety of corresponding enzymes (>17% of all classified enzymes). The majority of these enzymes exhibit absolute stereospecificity, and use the coenzymes as acceptors for a hydride ion (H-) or an equivalent thereof originating from the reaction substrate. In most cases there is a specific interaction between the enzyme and the coenzyme, causing a change in the coenzyme stereochemistry. Based on this fact the pyridine nucleotide coenzymes are sometimes referred to as "cosubstrates" [PMID 3157549]. The dynamics and regulative aspects of both phosphorylation and desphosphorylation of NAD and NADH are not well understood. Whereas the importance of e.g. NAD(H) and NADP(H) is obvious through their close involvement in energy metabolism and reductive biosynthesis, their interconversion and the role of some of the participating enzymes requires further research. About This Pathway NAD kinases are found in all organisms indicating a crucial role for this enzyme. The enzymes have been discussed in the context of maintaining a physiological balance of reactive oxygen species (ROS) generated in mitochondria [PMID 15247403], where significant changes in the NADP+/NAD+ ratio arte observed upon oxidative stress [PMID 11337409]. On the other side a novel NADH kinase has been identified in Arabidopsis which is not associated with mitochondria and related metabolic processes. This NADH kinase has been discussed in connection with an increased metabolic flexibility of nicotinamide metabolism by uncoupling NADP+ synthesis from the redox status of the corresponding pool. However, further research is required to precisely describe its physiological role in the cell [PMID 15347288]. The interconversion of NAD+ to NAD(H) can be performed by two enzymes that are included in this pathway, the NAD(P) transhydrogenase (E.C. 1.6.1.1) where another pyridine nucleotide redox carrier is the acceptor of the hydride ion [PMID 10548498], and the NADH-ubiquinone oxidoreductase (E.C. 1.6.5.3), (also referred to as complex I), which couples oxidation of NAD(H) to the reduction of ubiquinone (and vice versa) [PMID 12837548]. The hydrolysis of NADP and NADPH in plants is carried out by corresponding phosphatases in dependence on the plant developmental stages and metabolic requirements. The NADP phosphatase activity correlates with the dormancy state of Avena sativa caryopses being involved in the maintenance of steady ratios of NADP and NADPH during seed imbibition, in spite of likewise increased NAD kinase activities [PMID 10944152]. While all of the processes and reactions mentioned so far are universal, the last two enzymes in this pathway have been described only in certain eukaryotic organisms. NADH kinase has been described only in green plants and several yeast species [PMID 15347288, 642063, 642066], and NADPH phosphatase was described only in Zea mays [PMID 16658848].
